Organism: Solanum tuberosum
Source: MapMan bin assignment (Mercator4 v7, UniTato)

Genes assigned to this bin (2):
- Soltu.DM.05G007580
- Soltu.DM.12G022150

MapMan bin: RNA processing > tRNA modification > tRNA methylation > tRNA guanine-methyltransferase *(TRM5)
Identifier: 15.5.1.5
Parent bin: RNA processing > tRNA modification > tRNA methylation
